A KEGG organism pathway
Organism: Basfia succiniciproducens (Prokaryotes > Bacteria > other Gammaproteobacteria > Basfia)
Derived from the reference map by orthology, which does not show that the pathway is active here.

[Reaction sequence 1]
1) Acetyl-CoA <=> Acetyl phosphate. Acetyl-CoA + Orthophosphate <=> CoA + Acetyl phosphate (R00230, EC 2.3.1.8). Catalysed by phosphate acetyltransferase: A4G13_02730.
2) Acetyl phosphate <=> Acetate. ATP + Acetate <=> ADP + Acetyl phosphate (R00315, EC 2.7.2.1). Catalysed by acetate kinase: A4G13_02735.

Name of this pathway: Taurine and hypotaurine metabolism - Basfia succiniciproducens
KEGG pathway bsun00430
Class: Metabolism > Metabolism of other amino acids

[Modules complete in this genome]
Phosphate acetyltransferase-acetate kinase pathway, acetyl-CoA => acetate (M00579)
